Organism: Solanum pennellii
Source: PlantRegMap
Method: promoter scan with the factor's binding motif, no further support

Genes with the motif in their promoter (964):
Sopen00g001750, Sopen00g002740, Sopen00g003110, Sopen00g003340, Sopen00g003440, Sopen00g003950, Sopen00g004060, Sopen00g004220, Sopen00g004540, Sopen00g006740, Sopen00g006780, Sopen00g006830, Sopen00g008710, Sopen00g008830, Sopen00g011350, Sopen00g011550, Sopen00g012350, Sopen00g013170, Sopen01g002670, Sopen01g003310, Sopen01g003380, Sopen01g003460, Sopen01g004180, Sopen01g004450, Sopen01g004990,
Sopen01g005050, Sopen01g005060, Sopen01g005490, Sopen01g006410, Sopen01g006450, Sopen01g006770, Sopen01g007210, Sopen01g007990, Sopen01g008730, Sopen01g009130, Sopen01g009300, Sopen01g009720, Sopen01g010060, Sopen01g010290, Sopen01g010610, Sopen01g010980, Sopen01g011540, Sopen01g012770, Sopen01g013290, Sopen01g013670, Sopen01g013680, Sopen01g013850, Sopen01g014000, Sopen01g014910, Sopen01g014930,
Sopen01g015350, Sopen01g015450, Sopen01g015900, Sopen01g016140, Sopen01g016430, Sopen01g016450, Sopen01g016540, Sopen01g016830, Sopen01g016850, Sopen01g017060, Sopen01g017380, Sopen01g017880, Sopen01g017920, Sopen01g018350, Sopen01g018820, Sopen01g019000, Sopen01g019480, Sopen01g019660, Sopen01g019690, Sopen01g020090, Sopen01g020970, Sopen01g022160, Sopen01g022500, Sopen01g023840, Sopen01g023850,
Sopen01g024230, Sopen01g024450, Sopen01g024850, Sopen01g024920, Sopen01g025260, Sopen01g026370, Sopen01g026810, Sopen01g027480, Sopen01g028480, Sopen01g028800, Sopen01g028870, Sopen01g028920, Sopen01g029150, Sopen01g029640, Sopen01g029690, Sopen01g030940, Sopen01g031160, Sopen01g031370, Sopen01g032370, Sopen01g032820, Sopen01g032830, Sopen01g033170, Sopen01g033300, Sopen01g033310, Sopen01g033720,
Sopen01g034240, Sopen01g034370, Sopen01g034400, Sopen01g034460, Sopen01g035460, Sopen01g037010, Sopen01g037970, Sopen01g038580, Sopen01g039150, Sopen01g039300, Sopen01g040590, Sopen01g040870, Sopen01g041630, Sopen01g041640, Sopen01g041770, Sopen01g042460, Sopen01g043180, Sopen01g043290, Sopen01g043740, Sopen01g044740, Sopen01g045370, Sopen01g045800, Sopen01g047260, Sopen01g047660, Sopen01g047670,
Sopen01g048280, Sopen01g048560, Sopen01g048620, Sopen01g048680, Sopen01g048720, Sopen01g048800, Sopen01g050000, Sopen01g051610, Sopen01g051620, Sopen01g052360, Sopen01g053090, Sopen01g053140, Sopen01g054330, Sopen02g001690, Sopen02g001700, Sopen02g001860, Sopen02g001950, Sopen02g001970, Sopen02g002010, Sopen02g002020, Sopen02g002040, Sopen02g002690, Sopen02g002840, Sopen02g003170, Sopen02g003940,
Sopen02g004740, Sopen02g005220, Sopen02g005430, Sopen02g005510, Sopen02g006040, Sopen02g006570, Sopen02g007380, Sopen02g007390, Sopen02g007420, Sopen02g007480, Sopen02g007720, Sopen02g007870, Sopen02g007920, Sopen02g008420, Sopen02g008960, Sopen02g009240, Sopen02g010070, Sopen02g010810, Sopen02g011750, Sopen02g011850, Sopen02g012450, Sopen02g012630, Sopen02g012680, Sopen02g012830, Sopen02g013100,
Sopen02g013580, Sopen02g015480, Sopen02g015500, Sopen02g016050, Sopen02g016630, Sopen02g016660, Sopen02g016810, Sopen02g016850, Sopen02g017220, Sopen02g017620, Sopen02g018040, Sopen02g018090, Sopen02g018130, Sopen02g018140, Sopen02g018220, Sopen02g018300, Sopen02g018400, Sopen02g018420, Sopen02g018490, Sopen02g018520, Sopen02g019290, Sopen02g019770, Sopen02g019790, Sopen02g020740, Sopen02g021730,
Sopen02g021820, Sopen02g022420, Sopen02g022780, Sopen02g023120, Sopen02g023950, Sopen02g024060, Sopen02g024900, Sopen02g025480, Sopen02g026020, Sopen02g027030, Sopen02g027050, Sopen02g027780, Sopen02g027980, Sopen02g028000, Sopen02g033050, Sopen02g033300, Sopen02g033310, Sopen02g033340, Sopen02g033370, Sopen02g033620, Sopen02g034240, Sopen02g034400, Sopen02g035180, Sopen02g035400, Sopen02g035530,
Sopen02g035950, Sopen02g035970, Sopen02g036510, Sopen02g036520, Sopen02g037510, Sopen03g001890, Sopen03g002100, Sopen03g002370, Sopen03g002990, Sopen03g003000, Sopen03g003230, Sopen03g003250, Sopen03g003600, Sopen03g003820, Sopen03g003840, Sopen03g004690, Sopen03g004720, Sopen03g004790, Sopen03g006380, Sopen03g007040, Sopen03g007370, Sopen03g008230, Sopen03g008370, Sopen03g008530, Sopen03g008610,
Sopen03g009560, Sopen03g009650, Sopen03g010320, Sopen03g010370, Sopen03g011600, Sopen03g011630, Sopen03g011740, Sopen03g011840, Sopen03g012230, Sopen03g012760, Sopen03g012950, Sopen03g012970, Sopen03g013130, Sopen03g013300, Sopen03g014200, Sopen03g014480, Sopen03g015160, Sopen03g015380, Sopen03g015790, Sopen03g015960, Sopen03g016110, Sopen03g016300, Sopen03g016750, Sopen03g017080, Sopen03g017210,
Sopen03g018240, Sopen03g018360, Sopen03g019880, Sopen03g020120, Sopen03g020580, Sopen03g021240, Sopen03g021520, Sopen03g021530, Sopen03g022090, Sopen03g022110, Sopen03g022220, Sopen03g022850, Sopen03g022960, Sopen03g023100, Sopen03g023290, Sopen03g024180, Sopen03g025620, Sopen03g026410, Sopen03g026750, Sopen03g027320, Sopen03g027410, Sopen03g028490, Sopen03g029540, Sopen03g029550, Sopen03g029950,
Sopen03g030000, Sopen03g030010, Sopen03g030020, Sopen03g030030, Sopen03g030770, Sopen03g030980, Sopen03g031160, Sopen03g031220, Sopen03g032430, Sopen03g032980, Sopen03g033260, Sopen03g035500, Sopen03g035810, Sopen03g035930, Sopen03g036060, Sopen03g036520, Sopen03g036930, Sopen03g036940, Sopen03g037000, Sopen03g037640, Sopen03g037850, Sopen03g037960, Sopen03g038170, Sopen03g038190, Sopen03g039220,
Sopen03g039230, Sopen03g039530, Sopen03g039670, Sopen03g040590, Sopen03g041310, Sopen03g041330, Sopen03g041600, Sopen04g001250, Sopen04g002330, Sopen04g002380, Sopen04g004880, Sopen04g005610, Sopen04g005620, Sopen04g006530, Sopen04g006540, Sopen04g007630, Sopen04g008290, Sopen04g008690, Sopen04g009050, Sopen04g009160, Sopen04g010160, Sopen04g010770, Sopen04g011020, Sopen04g011730, Sopen04g012230,
Sopen04g012530, Sopen04g012690, Sopen04g013010, Sopen04g013880, Sopen04g014230, Sopen04g014250, Sopen04g014640, Sopen04g015870, Sopen04g015990, Sopen04g016000, Sopen04g016380, Sopen04g016560, Sopen04g018080, Sopen04g018430, Sopen04g019140, Sopen04g019940, Sopen04g020480, Sopen04g020560, Sopen04g021490, Sopen04g021620, Sopen04g021750, Sopen04g023250, Sopen04g023260, Sopen04g023350, Sopen04g023660,
Sopen04g023910, Sopen04g023980, Sopen04g025340, Sopen04g025610, Sopen04g025890, Sopen04g026070, Sopen04g026170, Sopen04g026300, Sopen04g026630, Sopen04g027960, Sopen04g028170, Sopen04g028180, Sopen04g028330, Sopen04g028440, Sopen04g029110, Sopen04g029250, Sopen04g030270, Sopen04g031280, Sopen04g033210, Sopen04g034480, Sopen04g035530, Sopen04g035790, Sopen05g001140, Sopen05g001860, Sopen05g001940,
Sopen05g003970, Sopen05g004320, Sopen05g004590, Sopen05g005660, Sopen05g006470, Sopen05g007030, Sopen05g008070, Sopen05g008410, Sopen05g009170, Sopen05g009210, Sopen05g009370, Sopen05g009640, Sopen05g009880, Sopen05g010340, Sopen05g010610, Sopen05g010680, Sopen05g010800, Sopen05g011350, Sopen05g011600, Sopen05g012110, Sopen05g012500, Sopen05g012760, Sopen05g013900, Sopen05g014880, Sopen05g015050,
Sopen05g017110, Sopen05g018110, Sopen05g019120, Sopen05g019800, Sopen05g020230, Sopen05g021710, Sopen05g021800, Sopen05g021920, Sopen05g022220, Sopen05g022580, Sopen05g023090, Sopen05g023170, Sopen05g023400, Sopen05g023610, Sopen05g024520, Sopen05g024890, Sopen05g025270, Sopen05g025500, Sopen05g025970, Sopen05g026090, Sopen05g026300, Sopen05g026780, Sopen05g027940, Sopen05g028020, Sopen05g028460,
Sopen05g028980, Sopen05g029150, Sopen05g030540, Sopen05g031470, Sopen05g031970, Sopen05g032710, Sopen05g033420, Sopen05g033490, Sopen05g033920, Sopen05g034780, Sopen05g034960, Sopen05g034970, Sopen06g001050, Sopen06g001140, Sopen06g001150, Sopen06g001720, Sopen06g002420, Sopen06g002920, Sopen06g003670, Sopen06g003920, Sopen06g004620, Sopen06g005590, Sopen06g006060, Sopen06g006100, Sopen06g006140,
Sopen06g006410, Sopen06g007270, Sopen06g008320, Sopen06g008430, Sopen06g009120, Sopen06g010170, Sopen06g010730, Sopen06g011980, Sopen06g012060, Sopen06g012400, Sopen06g013540, Sopen06g014390, Sopen06g014950, Sopen06g014990, Sopen06g015340, Sopen06g016010, Sopen06g016250, Sopen06g016380, Sopen06g016910, Sopen06g017990, Sopen06g019260, Sopen06g019920, Sopen06g020420, Sopen06g020690, Sopen06g020760,
Sopen06g021340, Sopen06g021650, Sopen06g022420, Sopen06g022450, Sopen06g023190, Sopen06g023560, Sopen06g023840, Sopen06g025070, Sopen06g026320, Sopen06g027110, Sopen06g027440, Sopen06g028040, Sopen06g028330, Sopen06g029560, Sopen06g030220, Sopen06g031600, Sopen06g032210, Sopen06g032430, Sopen06g032630, Sopen06g032720, Sopen06g032920, Sopen06g032930, Sopen06g032960, Sopen06g033060, Sopen06g033340,
Sopen06g033430, Sopen06g033990, Sopen06g034640, Sopen06g034770, Sopen06g035780, Sopen07g003400, Sopen07g003520, Sopen07g003600, Sopen07g005740, Sopen07g006680, Sopen07g006720, Sopen07g006770, Sopen07g007040, Sopen07g008400, Sopen07g008720, Sopen07g008870, Sopen07g009220, Sopen07g009360, Sopen07g009370, Sopen07g009540, Sopen07g010570, Sopen07g010690, Sopen07g011100, Sopen07g011110, Sopen07g011820,
Sopen07g012620, Sopen07g012690, Sopen07g012880, Sopen07g012930, Sopen07g013260, Sopen07g013730, Sopen07g014090, Sopen07g015230, Sopen07g015340, Sopen07g015520, Sopen07g015750, Sopen07g016150, Sopen07g016310, Sopen07g016700, Sopen07g016830, Sopen07g017600, Sopen07g017810, Sopen07g018040, Sopen07g018050, Sopen07g018900, Sopen07g019030, Sopen07g019160, Sopen07g019290, Sopen07g020270, Sopen07g020430,
Sopen07g020780, Sopen07g021010, Sopen07g021240, Sopen07g022140, Sopen07g023160, Sopen07g023180, Sopen07g023520, Sopen07g023790, Sopen07g024230, Sopen07g024600, Sopen07g025560, Sopen07g025950, Sopen07g026890, Sopen07g027150, Sopen07g028690, Sopen07g029240, Sopen07g031360, Sopen07g031900, Sopen07g032570, Sopen07g032740, Sopen07g032750, Sopen07g033910, Sopen07g034030, Sopen08g001690, Sopen08g001780,
Sopen08g002120, Sopen08g003980, Sopen08g004890, Sopen08g005070, Sopen08g005590, Sopen08g006210, Sopen08g007080, Sopen08g007370, Sopen08g007540, Sopen08g007810, Sopen08g007820, Sopen08g008460, Sopen08g009310, Sopen08g009640, Sopen08g009820, Sopen08g010570, Sopen08g010830, Sopen08g012560, Sopen08g013740, Sopen08g013860, Sopen08g014000, Sopen08g014720, Sopen08g014830, Sopen08g015220, Sopen08g016030,
Sopen08g016310, Sopen08g016340, Sopen08g016480, Sopen08g017330, Sopen08g017490, Sopen08g017530, Sopen08g017740, Sopen08g017960, Sopen08g018510, Sopen08g018530, Sopen08g018740, Sopen08g018770, Sopen08g019020, Sopen08g019900, Sopen08g020480, Sopen08g020580, Sopen08g020600, Sopen08g020610, Sopen08g021000, Sopen08g021680, Sopen08g022530, Sopen08g023900, Sopen08g024240, Sopen08g024540, Sopen08g024580,
Sopen08g027180, Sopen08g027260, Sopen08g027620, Sopen08g027710, Sopen08g027930, Sopen08g028060, Sopen08g028530, Sopen08g028860, Sopen08g030400, Sopen08g030450, Sopen09g001100, Sopen09g003040, Sopen09g003640, Sopen09g003730, Sopen09g004040, Sopen09g004270, Sopen09g005340, Sopen09g005490, Sopen09g005830, Sopen09g005910, Sopen09g007390, Sopen09g007680, Sopen09g008290, Sopen09g008590, Sopen09g008640,
Sopen09g008810, Sopen09g009100, Sopen09g009530, Sopen09g009570, Sopen09g010580, Sopen09g010640, Sopen09g011510, Sopen09g011970, Sopen09g012020, Sopen09g012590, Sopen09g013920, Sopen09g014090, Sopen09g014710, Sopen09g014920, Sopen09g015520, Sopen09g015560, Sopen09g015630, Sopen09g015840, Sopen09g016520, Sopen09g017000, Sopen09g017820, Sopen09g018020, Sopen09g018720, Sopen09g019430, Sopen09g019670,
Sopen09g019740, Sopen09g019960, Sopen09g020340, Sopen09g020750, Sopen09g021030, Sopen09g021580, Sopen09g021900, Sopen09g022070, Sopen09g022790, Sopen09g022980, Sopen09g023070, Sopen09g023370, Sopen09g023570, Sopen09g023710, Sopen09g024070, Sopen09g024420, Sopen09g024620, Sopen09g025230, Sopen09g025510, Sopen09g025570, Sopen09g026070, Sopen09g026250, Sopen09g027130, Sopen09g027520, Sopen09g028120,
Sopen09g028790, Sopen09g028980, Sopen09g029190, Sopen09g029340, Sopen09g029620, Sopen09g030260, Sopen09g030730, Sopen09g030740, Sopen09g030960, Sopen09g031110, Sopen09g031480, Sopen09g031550, Sopen09g032130, Sopen09g032380, Sopen09g033200, Sopen09g033440, Sopen09g035610, Sopen09g035620, Sopen09g035890, Sopen09g035960, Sopen10g001010, Sopen10g001630, Sopen10g002070, Sopen10g002080, Sopen10g002690,
Sopen10g002990, Sopen10g004120, Sopen10g004710, Sopen10g005170, Sopen10g005810, Sopen10g006060, Sopen10g006840, Sopen10g007500, Sopen10g009560, Sopen10g010640, Sopen10g010780, Sopen10g010790, Sopen10g011400, Sopen10g012570, Sopen10g012630, Sopen10g013030, Sopen10g013350, Sopen10g013630, Sopen10g013650, Sopen10g014140, Sopen10g015000, Sopen10g015080, Sopen10g015340, Sopen10g015450, Sopen10g015510,
Sopen10g015920, Sopen10g017140, Sopen10g018160, Sopen10g018210, Sopen10g018350, Sopen10g018670, Sopen10g019330, Sopen10g019340, Sopen10g019470, Sopen10g019960, Sopen10g020360, Sopen10g021380, Sopen10g022040, Sopen10g022050, Sopen10g022160, Sopen10g022500, Sopen10g022640, Sopen10g023520, Sopen10g023540, Sopen10g023870, Sopen10g024010, Sopen10g024020, Sopen10g024070, Sopen10g024080, Sopen10g024130,
Sopen10g024140, Sopen10g024700, Sopen10g024850, Sopen10g024940, Sopen10g024970, Sopen10g024980, Sopen10g026280, Sopen10g026290, Sopen10g026350, Sopen10g026560, Sopen10g027170, Sopen10g027860, Sopen10g028180, Sopen10g028780, Sopen10g028950, Sopen10g029550, Sopen10g030650, Sopen10g031780, Sopen10g032080, Sopen10g032260, Sopen10g033550, Sopen10g033620, Sopen10g033760, Sopen10g033840, Sopen10g034420,
Sopen10g034850, Sopen10g035790, Sopen11g001280, Sopen11g002190, Sopen11g002350, Sopen11g003130, Sopen11g003140, Sopen11g003310, Sopen11g003480, Sopen11g003490, Sopen11g003680, Sopen11g003820, Sopen11g004160, Sopen11g004200, Sopen11g008120, Sopen11g008260, Sopen11g008720, Sopen11g008830, Sopen11g008840, Sopen11g009690, Sopen11g009810, Sopen11g010180, Sopen11g010610, Sopen11g011440, Sopen11g011610,
Sopen11g012770, Sopen11g013220, Sopen11g013230, Sopen11g014410, Sopen11g014510, Sopen11g014640, Sopen11g014860, Sopen11g014930, Sopen11g016330, Sopen11g016930, Sopen11g017490, Sopen11g017740, Sopen11g017790, Sopen11g018110, Sopen11g018960, Sopen11g019760, Sopen11g020500, Sopen11g020970, Sopen11g020990, Sopen11g022170, Sopen11g022370, Sopen11g022630, Sopen11g022930, Sopen11g024310, Sopen11g025440,
Sopen11g025740, Sopen11g025800, Sopen11g025850, Sopen11g025930, Sopen11g026220, Sopen11g026260, Sopen11g026380, Sopen11g026390, Sopen11g026540, Sopen11g026840, Sopen11g027170, Sopen11g027650, Sopen11g027760, Sopen11g027890, Sopen11g028490, Sopen11g029500, Sopen11g030290, Sopen11g030420, Sopen12g001780, Sopen12g001950, Sopen12g001960, Sopen12g002030, Sopen12g003530, Sopen12g003560, Sopen12g003620,
Sopen12g003710, Sopen12g004080, Sopen12g005220, Sopen12g006300, Sopen12g006640, Sopen12g007350, Sopen12g007480, Sopen12g008070, Sopen12g008510, Sopen12g009150, Sopen12g009580, Sopen12g009670, Sopen12g010020, Sopen12g010190, Sopen12g010370, Sopen12g010450, Sopen12g010660, Sopen12g010950, Sopen12g011140, Sopen12g011460, Sopen12g012140, Sopen12g012250, Sopen12g012260, Sopen12g012330, Sopen12g012700,
Sopen12g013490, Sopen12g014290, Sopen12g015610, Sopen12g016190, Sopen12g016350, Sopen12g016440, Sopen12g019150, Sopen12g019710, Sopen12g020070, Sopen12g020380, Sopen12g021030, Sopen12g021580, Sopen12g021750, Sopen12g022260, Sopen12g022330, Sopen12g022370, Sopen12g022390, Sopen12g022600, Sopen12g022810, Sopen12g022820, Sopen12g023220, Sopen12g023320, Sopen12g023830, Sopen12g024590, Sopen12g024670,
Sopen12g026080, Sopen12g026750, Sopen12g027050, Sopen12g027830, Sopen12g027940, Sopen12g028420, Sopen12g028600, Sopen12g030140, Sopen12g030350, Sopen12g030770, Sopen12g031160, Sopen12g031290, Sopen12g032270, Sopen12g034060

Regulon: Sopen09g027410 targets
